7,8-dihydroneopterin triphosphate biosynthesis in Phascolarctobacterium succinatutens YIT 12067

Class: Cofactor biosynthesis. Proteins placed by automatic annotation (unreviewed entries).

Sub-pathway: 7,8-dihydroneopterin triphosphate from GTP
Step 1 of 1: GTP cyclohydrolase I (EC 3.5.4.16). Genes: folE2 (HMPREF9443_00744, E8LD20)
  GTP + H2O = 7,8-dihydroneopterin 3'-triphosphate + formate + H(+) [RHEA:17473]
